Organism: Leptocoma aspasia. Proteins placed by automatic annotation (unreviewed entries).

Sub-pathway: (S)-lactate from pyruvate
Step 1 of 1: L-lactate dehydrogenase (EC 1.1.1.27). Genes: Ldha (LEPASP_R04261, A0A7L0V0G2), Ldhb (LEPASP_R06231, A0A7L0VSK3)
  (S)-lactate + NAD(+) = pyruvate + NADH + H(+) [RHEA:23444]

Pathway: pyruvate fermentation to lactate (fermentation) in Leptocoma aspasia.
